Glutamine biosynthesis in Arthrobacter alpinus A3

Genome GCF_000755585.2 (Actinomycetota); 6 of 6 orthologous groups present.

- GdhA, Glutamate dehydrogenase (COG0334; EC 1.4.1.2;EC 1.4.1.4): MB46_RS17530 (WP_044577362.1, 446 aa)
- GlnA, Glutamine synthetase (COG0174; EC 6.3.1.2): MB46_RS08095 (WP_044570990.1, 474 aa), MB46_RS08140 (WP_044570972.1, 448 aa)
- GltB1, Glutamate synthase domain 1 (COG0067; EC 1.4.1.13): MB46_RS07620 (WP_083508979.1, 1521 aa)
- GltB2, Glutamate synthase domain 2 (COG0069; EC 1.4.1.13): MB46_RS07620 (WP_083508979.1, 1521 aa)
- GltB3, Glutamate synthase domain 3 (COG0070; EC 1.4.1.13): MB46_RS07620 (WP_083508979.1, 1521 aa)
- GltD, NADPH-dependent glutamate synthase small chain (COG0493; EC 1.4.1.13): MB46_RS03690 (WP_044579068.1, 675 aa), MB46_RS07615 (WP_044570817.1, 484 aa), MB46_RS14115 (WP_044576119.1, 472 aa), MB46_RS14180 (WP_044576088.1, 486 aa)
